Organism: Draconibacterium orientale FH5T, genome GCF_000626635.1 (Bacteroidota); 4 of 8 orthologous groups of one pathway present.

- UbiE, Ubiquinone/menaquinone biosynthesis C-methylase UbiE/MenG (COG2226): FH5T_RS04100 (WP_038556040.1, 243 aa), FH5T_RS13895 (WP_038559939.1, 257 aa), FH5T_RS14060 (WP_038560039.1, 269 aa), FH5T_RS19255 (WP_038562592.1, 246 aa), FH5T_RS21080 (WP_051567655.1, 235 aa)
- BioF, 7-keto-8-aminopelargonate synthetase (COG0156; EC 2.3.1.47): FH5T_RS08315 (WP_038564330.1, 395 aa), FH5T_RS16585 (WP_038561331.1, 420 aa)
- BioB, Biotin synthase (COG0502; EC 2.8.1.6): FH5T_RS04320 (WP_245749043.1, 351 aa)
- BirA2, Biotin-protein ligase (COG0340; EC 6.3.4.15): FH5T_RS09190 (WP_038557861.1, 246 aa)
Not found in this genome: CypX (COG2124), BioW (COG1424), BioA (COG0161), BioD (COG0132)

Pathway or system: Biotin biosynthesis.
